Organism: Manihot esculenta

Inferred computationally, by protein orthology, from the curated rice pathway; names of forms and residue numbers follow that pathway's proteins.

Steps in order:

Step 1: glutamate-1-semialdehyde 2,1-aminomutase
glutamate-1-semialdehyde -> 5-amino-levulinate
Compartment: plastid stroma
Catalyst: Homologues of glutamate-1-semialdehyde 2,1-aminomutase (LOC_OS08G41990.1), glutamate-1-semialdehyde 2,1-aminomutase activity (EC 5.4.3.8)
Where:
  glutamate-1-semialdehyde = (S)-4-amino-5-oxopentanoic acid
  5-amino-levulinate = 5-ammoniolevulinate
  Homologues of glutamate-1-semialdehyde 2,1-aminomutase (LOC_OS08G41990.1) = any of LOC110617744, LOC110631338
Leads to: step 2

Step 2: porphobilinogen synthase
2 5-amino-levulinate -> PBG + 2 H2O
Compartment: plastid stroma
Catalyst: Homologues of porphobilinogen synthase (LOC_OS06G49110.1), porphobilinogen synthase activity (EC 4.2.1.24)
Where:
  PBG = porphobilinogen(1-)
  Homologues of porphobilinogen synthase (LOC_OS06G49110.1) = any of LOC110606158, LOC110608976
Leads to: step 3

Step 3: hydroxymethylbilane synthase
4 PBG + H2O -> 4 NH3 + HMBL
Compartment: plastid stroma
Catalyst: LOC110627009, hydroxymethylbilane synthase activity (EC 2.5.1.61)
Where:
  HMBL = preuroporphyrinogen(8-)
Leads to: step 4

Step 4: uroporphyrinogen-III synthase
HMBL -> H2O + uroporphyrinogen-III
Compartment: plastid stroma
Catalyst: Homologues of uroporphyrinogen-III synthase (LOC_OS03G08730.1), uroporphyrinogen-III synthase activity (EC 4.2.1.75)
Where:
  Homologues of uroporphyrinogen-III synthase (LOC_OS03G08730.1) = any of LOC110614517, LOC110605855

Participating genes (7): LOC110605855, LOC110606158, LOC110608976, LOC110614517, LOC110617744, LOC110627009, LOC110631338

These steps make up the pathway: Tetrapyrrole biosynthesis I
Plant Reactome R-MES-4827054; GO: tetrapyrrole biosynthetic process (GO:0033014)

Parent pathway: Cofactor biosyntheses